Organism: Pseudoxanthomonas broegbernensis. Proteins placed by automatic annotation (unreviewed entries).

Member: glycerol-3-phosphate dehydrogenase [NAD(P)(+)] (EC 1.1.1.94); glycerol-3-phosphate dehydrogenase (NAD(+)) (EC 1.1.1.8). Genes: gpsA (B1992_06285, A0A7V8GNF9)
  sn-glycerol 3-phosphate + NAD(+) = dihydroxyacetone phosphate + NADH + H(+) [RHEA:11092]
  sn-glycerol 3-phosphate + NADP(+) = dihydroxyacetone phosphate + NADPH + H(+) [RHEA:11096]

Pathway: glycerophospholipid metabolism (membrane lipid metabolism) in Pseudoxanthomonas broegbernensis.
